Protein homeostasis > protein quality control
Chenopodium quinoa, MapMan bin assignment (MapMan store resource 546)

Identifier: 19.1
Parent bin: Protein homeostasis
Child terms with annotated genes: Protein homeostasis > protein quality control > ER Quality Control (ERQC) machinery (33); Protein homeostasis > protein quality control > ribosome-associated chaperone activities (12); Protein homeostasis > protein quality control > mitochondrial Hsp70 chaperone system (9); Protein homeostasis > protein quality control > plastidial Hsp70 chaperone system (13); Protein homeostasis > protein quality control > cytosolic  Hsp70 chaperone system (32); Protein homeostasis > protein quality control > Hsp90 chaperone system (25); Protein homeostasis > protein quality control > Hsp60 chaperone system (24); Protein homeostasis > protein quality control > smallHsp holdase chaperone activities (29)

Protein homeostasis > protein quality control > ER Quality Control (ERQC) machinery (33):
aur62000287-ra, aur62000673-ra, aur62002352-ra, aur62006637-ra, aur62007355-ra, aur62008279-ra, aur62010446-ra, aur62011754-ra, aur62011835-ra, aur62012468-ra, aur62012642-ra, aur62012697-ra, aur62016444-ra, aur62018638-ra, aur62021966-ra, aur62022013-ra, aur62023834-ra, aur62024598-ra, aur62024677-ra, aur62026991-ra, aur62030204-ra, aur62030469-ra, aur62030831-ra, aur62031039-ra, aur62032026-ra,
aur62032201-ra, aur62032723-ra, aur62036970-ra, aur62037329-ra, aur62039779-ra, aur62040051-ra, aur62042597-ra, aur62043149-ra

Protein homeostasis > protein quality control > ribosome-associated chaperone activities (12):
- aur62005978-ra
- aur62008522-ra
- aur62014503-ra
- aur62018932-ra
- aur62021567-ra
- aur62027776-ra
- aur62028093-ra
- aur62035535-ra
- aur62035536-ra
- aur62038032-ra
- aur62041656-ra
- aur62041657-ra

Protein homeostasis > protein quality control > mitochondrial Hsp70 chaperone system (9):
aur62006635-ra, aur62000291-ra, aur62020344-ra, aur62018996-ra, aur62033187-ra, aur62013147-ra, aur62015879-ra, aur62043122-ra, aur62027838-ra

Protein homeostasis > protein quality control > plastidial Hsp70 chaperone system (13):
aur62004682-ra aur62010151-ra aur62011510-ra aur62013147-ra aur62013865-ra aur62014865-ra aur62016329-ra aur62023600-ra aur62025825-ra aur62031070-ra aur62036503-ra aur62036728-ra aur62037072-ra

Protein homeostasis > protein quality control > cytosolic  Hsp70 chaperone system (32):
aur62034163-ra, aur62021236-ra, aur62014275-ra, aur62042528-ra, aur62030789-ra, aur62044239-ra, aur62021955-ra, aur62041322-ra, aur62020215-ra, aur62030460-ra, aur62017293-ra, aur62016031-ra, aur62013464-ra, aur62007670-ra, aur62013716-ra, aur62011289-ra, aur62032379-ra, aur62001569-ra, aur62035196-ra, aur62024840-ra, aur62010453-ra, aur62042383-ra, aur62010653-ra, aur62030504-ra, aur62026471-ra,
aur62043522-ra, aur62021751-ra, aur62024018-ra, aur62004125-ra, aur62026282-ra, aur62016770-ra, aur62008346-ra

Protein homeostasis > protein quality control > Hsp90 chaperone system (25):
aur62003042-ra, aur62007466-ra, aur62007851-ra, aur62008653-ra, aur62010735-ra, aur62015029-ra, aur62017128-ra, aur62017484-ra, aur62017485-ra, aur62019743-ra, aur62020740-ra, aur62021095-ra, aur62021118-ra, aur62030685-ra, aur62031424-ra, aur62031443-ra, aur62033114-ra, aur62034121-ra, aur62035682-ra, aur62039924-ra, aur62040542-ra, aur62041187-ra, aur62041288-ra, aur62041482-ra, aur62042864-ra

Protein homeostasis > protein quality control > Hsp60 chaperone system (24):
aur62030293-ra, aur62025725-ra, aur62038141-ra, aur62035925-ra, aur62018369-ra, aur62025283-ra, aur62037798-ra, aur62009829-ra, aur62013937-ra, aur62000219-ra, aur62022174-ra, aur62022776-ra, aur62028287-ra, aur62006564-ra, aur62023368-ra, aur62014288-ra, aur62017477-ra, aur62031879-ra, aur62018567-ra, aur62013788-ra, aur62034147-ra, aur62029228-ra, aur62020851-ra, aur62035324-ra

Protein homeostasis > protein quality control > smallHsp holdase chaperone activities (29):
- aur62001801-ra
- aur62001804-ra
- aur62006016-ra
- aur62007509-ra
- aur62009102-ra
- aur62009590-ra
- aur62011527-ra
- aur62012170-ra
- aur62012175-ra
- aur62012217-ra
- aur62012220-ra
- aur62012683-ra
- aur62014325-ra
- aur62015633-ra
- aur62016346-ra
- aur62018223-ra
- aur62019065-ra
- aur62020570-ra
- aur62020571-ra
- aur62022806-ra
- aur62022852-ra
- aur62029239-ra
- aur62032476-ra
- aur62033915-ra
- aur62035610-ra
- aur62039962-ra
- aur62040131-ra
- aur62041918-ra
- aur62043890-ra
